MapMan bin: Cell cycle organisation > organelle division > mitochondrion and peroxisome division > PEX11-repression factor (FHA3)
Species: Asparagus officinalis
Database: MapMan bin assignment (PLAZA 5.0)
Identifier: 13.6.2.6
Parent bin: Cell cycle organisation > organelle division > mitochondrion and peroxisome division

Genes assigned to this bin (1):
- evm.TU.AsparagusV1_07.1273.V1.1
